Pathway: Integrated stress response (ISR) signaling pathway - Pseudomonas nanhaiensis
KEGG pathway pnn04156
Organism: Pseudomonas nanhaiensis (Prokaryotes > Bacteria > other Gammaproteobacteria > Halopseudomonas)
Projected from a reference pathway through KEGG orthologs, so not all of it need apply to this organism.
Only part of this genome's gene assignments is listed here.
Class: Cellular Processes > Cell growth and death

[Genes]
- dnaK (KEM63_14570): molecular chaperone DnaK [K04043]
- groL (KEM63_12510): chaperonin GroEL [K04077; EC 5.6.1.7]
- htpG (KEM63_06130): molecular chaperone HtpG [K04079]
